Organism: Frederiksenia canicola HPA 21, genome GCF_011455495.1 (Gammaproteobacteria); 5 of 13 orthologous groups of one pathway present.

- GadA, Aspartate 1-decarboxylase (COG0076; EC 4.1.1.11): A4G17_RS01330 (WP_123956880.1, 510 aa)
- CoaA, Pantothenate kinase (COG1072; EC 2.7.1.33): A4G17_RS03840 (WP_123957413.1, 316 aa)
- CoaBC, Phosphopantothenoylcysteine synthetase (COG0452; EC 4.1.1.36;EC 6.3.2.5): A4G17_RS01355 (WP_123956883.1, 400 aa)
- CoaD, Phosphopantetheine adenylyltransferase (COG0669; EC 2.7.7.3): A4G17_RS09865 (WP_123955760.1, 158 aa)
- CoaE, Dephospho-CoA kinase (COG0237; EC 2.7.1.24): A4G17_RS05700 (WP_123956574.1, 216 aa)
Not found in this genome: PanB (COG0413), PanE (COG1893), PanD (COG0853), PanC (COG0414), aPPS (COG1701), PanK (COG5146), PoK (COG1829), CAB4 (COG1019)

Pathway or system: Pantothenate/CoA biosynthesis.
